Fatty acid biosynthesis in Dyadobacter psychrophilus

Class: Lipid metabolism. Proteins placed by automatic annotation (unreviewed entries).

Member: beta-ketoacyl-[acyl-carrier-protein] synthase III (EC 2.3.1.180). Genes: fabH (SAMN05660293_00858, A0A1T5C368), fabH (SAMN05660293_04798, A0A1T5H376)
  malonyl-[ACP] + acetyl-CoA + H(+) = 3-oxobutanoyl-[ACP] + CO2 + CoA [RHEA:12080]
Member: 3-oxoacyl-[acyl-carrier-protein] reductase (EC 1.1.1.100). Genes: SAMN05660293_02965 (A0A1T5FAK6)
  a (3R)-hydroxyacyl-[ACP] + NADP(+) = a 3-oxoacyl-[ACP] + NADPH + H(+) [RHEA:17397]
Member: beta-ketoacyl-[acyl-carrier-protein] synthase I (EC 2.3.1.41); beta-ketoacyl-[acyl-carrier-protein] synthase II (EC 2.3.1.179). Genes: SAMN05660293_03635 (A0A1T5FZJ7), SAMN05660293_05092 (A0A1T5H911)
  a fatty acyl-[ACP] + malonyl-[ACP] + H(+) = a 3-oxoacyl-[ACP] + holo-[ACP] + CO2 [RHEA:22836]
  (9Z)-hexadecenoyl-[ACP] + malonyl-[ACP] + H(+) = 3-oxo-(11Z)-octadecenoyl-[ACP] + holo-[ACP] + CO2 [RHEA:55040]
Other members. Genes: acpP (SAMN05660293_01943, A0A1T5DVP2), SAMN05660293_04800 (A0A1T5H395), acpP (SAMN05660293_05091, A0A1T5H8X5)
